# Tyrosine metabolism - Allocoprobacillus halotolerans
KEGG pathway ahq00350
Organism: Allocoprobacillus halotolerans (Prokaryotes > Bacteria > other Bacillota > Allocoprobacillus)
Genes are placed on KEGG's reference pathway by orthology. The organism may not use every step.
Class: Metabolism > Amino acid metabolism

Reactions:
- L-Tyrosine <=> 3-(4-Hydroxyphenyl)pyruvate. L-Tyrosine + 2-Oxoglutarate <=> 3-(4-Hydroxyphenyl)pyruvate + L-Glutamate (R00734, EC 2.6.1.9). Catalysed by histidinol-phosphate aminotransferase: hisC (NMU03_08890).
- 3,4-Dihydroxyphenylethyleneglycol <=> 3,4-Dihydroxymandelaldehyde. 3,4-Dihydroxyphenylethyleneglycol + NAD+ <=> 3,4-Dihydroxymandelaldehyde + NADH + H+ (R04880, EC 1.1.1.1). Catalysed by alcohol dehydrogenase: NMU03_06090; acetaldehyde dehydrogenase / alcohol dehydrogenase: adhE (NMU03_09080).
